One subsystem of Path2Models BMID000000142656, a genome-scale metabolic model of Advenella kashmirensis (strain DSM 17095 / LMG 22695 / WT001): 17 reactions and 13 genes.
The model assigns no subsystems; reactions are grouped by the KEGG pathway of their KEGG reaction, so a group may be only a fragment of its pathway. Arrows are two-way because the pipeline did not curate directions.

- alpha-D-glucose 6-phosphate(2-) ⇌ alpha-D-glucose 1-phosphate(2-) in the intracellular. alpha-D-Glucose 1-phosphate 1,6-phosphomutase (EC 5.4.2.10, 5.4.2.2, 5.4.2.5, 5.4.2.6, 5.4.2.8), encoded by TKWG_20385.
- H(+) + diphosphate(3-) + UDP-D-glucose(2-) ⇌ H(+) + UTP (3-) + alpha-D-glucose 1-phosphate(2-) in the intracellular. UTP:alpha-D-glucose-1-phosphate uridylyltransferase (EC 2.7.7.9), encoded by TKWG_24000.
- H(+) + diphosphate(3-) + UDP-N-acetyl-alpha-D-glucosamine(2-) ⇌ H(+) + UTP (3-) + N-acetyl-alpha-D-glucosamine 1-phosphate(2-) in the intracellular. UTP:N-acetyl-alpha-D-glucosamine-1-phosphate uridylyltransferase (EC 2.7.7.23), encoded by TKWG_02960.
- H(+) + CoA + N-acetyl-alpha-D-glucosamine 1-phosphate(2-) ⇌ acetyl-CoA(4-) + alpha-D-glucosamine 1-phosphate(1-) in the intracellular. Acetyl-CoA:D-glucosamine-1-phosphate N-acetyltransferase (EC 2.3.1.157), encoded by TKWG_02960.
- alpha-D-glucosamine 1-phosphate(1-) ⇌ 2-ammonio-2-deoxy-D-glucopyranose 6-phosphate(1-) in the intracellular. D-Glucosamine 1-phosphate 1,6-phosphomutase (EC 5.4.2.10, 5.4.2.2), encoded by TKWG_08525.
- L-glutamine zwitterion + beta-D-fructofuranose 6-phosphate(2-) ⇌ 2-ammonio-2-deoxy-D-glucopyranose 6-phosphate(1-) + L-glutamate in the intracellular. L-glutamine:D-fructose-6-phosphate isomerase (deaminating) (EC 2.6.1.16), encoded by TKWG_02925.
- H2O + 2-ammonio-2-deoxy-D-glucopyranose 6-phosphate(1-) ⇌ NH4(+) + beta-D-fructofuranose 6-phosphate(2-) in the intracellular. D-glucosamine-6-phosphate aminohydrolase (ketol isomerizing) (EC 3.5.99.6), encoded by TKWG_02925.
- H2O + UDP-D-glucose(2-) + 2 NAD(+) ⇌ 3 H(+) + 2 NADH(2-) + UDP-alpha-D-glucuronate(3-) in the intracellular. UDP-glucose:NAD+ 6-oxidoreductase (EC 1.1.1.22), encoded by TKWG_07800.
- H2O + 2 NAD(+) + UDP-N-acetyl-alpha-D-mannosamine ⇌ 3 H(+) + 2 NADH(2-) + UDP-N-acetyl-alpha-D-mannosaminouronate in the intracellular. UDP-N-acetyl-D-mannosamine:NAD+ 1-oxidoreductase (EC 1.1.1.336), encoded by TKWG_23395.
- H2O + 2 NAD(+) + UDP-N-acetyl-alpha-D-galactosamine ⇌ 2 H(+) + H(+) + 2 NADH(2-) + UDP-N-2-acetamido-2-deoxy-alpha-D-glucuronate in the intracellular. R06894 (EC 1.1.1.-), encoded by TKWG_20445.
- alpha-D-mannose 1-phosphate(2-) ⇌ D-mannopyranose 6-phosphate(2-) in the intracellular. D-mannose 6-phosphate 1,6-phosphomutase (EC 5.4.2.8), encoded by TKWG_20385.
- UDP-D-glucose(2-) ⇌ UDP-alpha-D-galactose in the intracellular. UDP-glucose 4-epimerase (EC 5.1.3.2), encoded by TKWG_04420.
- H2O + UDP-N-acetyl-alpha-D-glucosamine(2-) ⇌ H(+) + UDP + N-acetyl-alpha-D-mannosamine in the intracellular. UDP-N-acetyl-D-glucosamine 2-epimerase (EC 3.2.1.-, 3.2.1.183, 5.1.3.14), encoded by TKWG_23400.
- UDP-N-acetyl-alpha-D-glucosamine(2-) ⇌ UDP-N-acetyl-alpha-D-mannosamine in the intracellular. UDP-N-acetyl-D-glucosamine 2-epimerase (EC 5.1.3.14), encoded by TKWG_23400.
- UDP-N-acetyl-alpha-D-glucosamine(2-) ⇌ UDP-N-acetyl-alpha-D-galactosamine in the intracellular. UDP-N-acetyl-D-glucosamine 4-epimerase (EC 5.1.3.2, 5.1.3.7), encoded by TKWG_20440.
- UDP-N-acetyl-alpha-D-glucosamine(2-) + phosphoenolpyruvate ⇌ UDP-N-acetyl-3-O-(1-carboxylatovinyl)-alpha-D-glucosamine + phosphate in the intracellular. Phosphoenolpyruvate:UDP-N-acetyl-D-glucosamine 1-carboxyvinyl-transferase (EC 2.5.1.7), encoded by TKWG_03150.
- N,N'-diacetylchitobiose + H2O ⇌ 2 N-acetyl-D-glucosamine in the intracellular. chitobiose N-acetylglucosaminohydrolase (EC 3.2.1.52), encoded by TKWG_14580.

Genes: TKWG_20385, TKWG_24000, TKWG_07800, TKWG_04420, TKWG_02925, TKWG_02960, TKWG_23400, TKWG_08525, TKWG_23395, TKWG_20440, TKWG_03150, TKWG_14580, TKWG_20445

Subsystem: Amino sugar and nucleotide sugar metabolism